A KEGG organism pathway
Organism: Geobacter metallireducens (Prokaryotes > Bacteria > Thermodesulfobacteriota > Geobacter)
Genes are placed on KEGG's reference pathway by orthology. The organism may not use every step.

Reaction sequence 1:
Step 1: IMP => Xanthosine 5'-phosphate. IMP + NAD+ + H2O <=> Xanthosine 5'-phosphate + NADH + H+ (R01130, EC 1.1.1.205). Catalysed by IMP dehydrogenase: guaB (Gmet_2293).
Step 2: Xanthosine 5'-phosphate => GMP. ATP + Xanthosine 5'-phosphate + Ammonia <=> AMP + Diphosphate + GMP (R01230, EC 6.3.5.2). Catalysed by GMP synthase (glutamine-hydrolysing): guaA (Gmet_2292). Alternatively: ATP + Xanthosine 5'-phosphate + L-Glutamine + H2O <=> AMP + Diphosphate + GMP + L-Glutamate (R01231, EC 6.3.5.2). Catalysed by GMP synthase (glutamine-hydrolysing): guaA.
Step 3: GMP <=> GDP. ATP + GMP <=> ADP + GDP (R00332, EC 2.7.4.8). Catalysed by guanylate kinase: gmk (Gmet_2327).
Step 4: GDP <=> GTP. ATP + GDP <=> ADP + GTP (R00330, EC 2.7.4.6). Catalysed by nucleoside-diphosphate kinase: ndk (Gmet_2686).

Reaction sequence 2:
Step 1: IMP => N6-(1,2-Dicarboxyethyl)-AMP. GTP + IMP + L-Aspartate <=> GDP + Orthophosphate + N6-(1,2-Dicarboxyethyl)-AMP (R01135, EC 6.3.4.4). Catalysed by adenylosuccinate synthase: purA (Gmet_3260).
Step 2: N6-(1,2-Dicarboxyethyl)-AMP => AMP. N6-(1,2-Dicarboxyethyl)-AMP <=> Fumarate + AMP (R01083, EC 4.3.2.2). Catalysed by adenylosuccinate lyase: purB (Gmet_1943).
Step 3: AMP <=> ADP. ATP + AMP <=> 2 ADP (R00127, EC 2.7.4.3). Catalysed by adenylate kinase: adk (Gmet_0647).
Step 4: ADP <=> ATP. ATP + NDP <=> ADP + Nucleoside triphosphate (R00331, EC 2.7.4.6). Catalysed by nucleoside-diphosphate kinase: ndk.

Reaction sequence 3 (genes listed for only part of it):
Step 1: 5-Phospho-alpha-D-ribose 1-diphosphate + L-Glutamine => 5-Phosphoribosylamine. 5-Phosphoribosylamine + Diphosphate + L-Glutamate <=> L-Glutamine + 5-Phospho-alpha-D-ribose 1-diphosphate + H2O (R01072, EC 2.4.2.14). Catalysed by amidophosphoribosyltransferase: purF (Gmet_1939).
Step 2: 5-Phosphoribosylamine => 5'-Phosphoribosylglycinamide. ATP + 5-Phosphoribosylamine + Glycine <=> ADP + Orthophosphate + 5'-Phosphoribosylglycinamide (R04144, EC 6.3.4.13). Catalysed by phosphoribosylamine---glycine ligase: purD (Gmet_2904).
Step 3: 5'-Phosphoribosylglycinamide => 5'-Phosphoribosyl-N-formylglycinamide. 10-Formyltetrahydrofolate + 5'-Phosphoribosylglycinamide <=> Tetrahydrofolate + 5'-Phosphoribosyl-N-formylglycinamide (R04325, EC 2.1.2.2). Catalysed by phosphoribosylglycinamide formyltransferase 1: purN (Gmet_1845). Alternatively: Formate + ATP + 5'-Phosphoribosylglycinamide <=> ADP + Orthophosphate + 5'-Phosphoribosyl-N-formylglycinamide (R06974, EC 6.3.1.21). Catalysed by phosphoribosylglycinamide formyltransferase 2: purT (Gmet_3193).
Step 4: 5'-Phosphoribosyl-N-formylglycinamide => 2-(Formamido)-N1-(5'-phosphoribosyl)acetamidine. ATP + 5'-Phosphoribosyl-N-formylglycinamide + L-Glutamine + H2O <=> ADP + Orthophosphate + 2-(Formamido)-N1-(5'-phosphoribosyl)acetamidine + L-Glutamate (R04463, EC 6.3.5.3). Catalysed by phosphoribosylformylglycinamidine synthase subunit PurQ / glutaminase: purQ (Gmet_1940); phosphoribosylformylglycinamidine synthase subunit PurSL: purSL (Gmet_1941).
Step 5: 2-(Formamido)-N1-(5'-phosphoribosyl)acetamidine => Aminoimidazole ribotide. ATP + 2-(Formamido)-N1-(5'-phosphoribosyl)acetamidine <=> ADP + Orthophosphate + Aminoimidazole ribotide (R04208, EC 6.3.3.1). Catalysed by phosphoribosylformylglycinamidine cyclo-ligase: purM (Gmet_1844).
Step 6: Aminoimidazole ribotide => 5-Carboxyamino-1-(5-phospho-D-ribosyl)imidazole. Reaction R07404. No gene is listed for this step.
Step 7: 5-Carboxyamino-1-(5-phospho-D-ribosyl)imidazole <=> 1-(5-Phospho-D-ribosyl)-5-amino-4-imidazolecarboxylate (R07405, EC 5.4.99.18). Catalysed by 5-(carboxyamino)imidazole ribonucleotide mutase: purE (Gmet_2903).
Step 8: 1-(5-Phospho-D-ribosyl)-5-amino-4-imidazolecarboxylate <=> 1-(5'-Phosphoribosyl)-5-amino-4-(N-succinocarboxamide)-imidazole. ATP + 1-(5-Phospho-D-ribosyl)-5-amino-4-imidazolecarboxylate + L-Aspartate <=> ADP + Orthophosphate + 1-(5'-Phosphoribosyl)-5-amino-4-(N-succinocarboxamide)-imidazole (R04591, EC 6.3.2.6). Catalysed by phosphoribosylaminoimidazole-succinocarboxamide synthase: purC (Gmet_0916).
Step 9: 1-(5'-Phosphoribosyl)-5-amino-4-(N-succinocarboxamide)-imidazole <=> 1-(5'-Phosphoribosyl)-5-amino-4-imidazolecarboxamide. 1-(5'-Phosphoribosyl)-5-amino-4-(N-succinocarboxamide)-imidazole <=> Fumarate + 1-(5'-Phosphoribosyl)-5-amino-4-imidazolecarboxamide (R04559, EC 4.3.2.2). Catalysed by adenylosuccinate lyase: purB.
Step 10: 1-(5'-Phosphoribosyl)-5-amino-4-imidazolecarboxamide => 1-(5'-Phosphoribosyl)-5-formamido-4-imidazolecarboxamide. 10-Formyltetrahydrofolate + 1-(5'-Phosphoribosyl)-5-amino-4-imidazolecarboxamide <=> Tetrahydrofolate + 1-(5'-Phosphoribosyl)-5-formamido-4-imidazolecarboxamide (R04560, EC 2.1.2.3). Catalysed by phosphoribosylaminoimidazolecarboxamide formyltransferase / IMP cyclohydrolase: purH (Gmet_2905).
Step 11: 1-(5'-Phosphoribosyl)-5-formamido-4-imidazolecarboxamide <=> IMP. IMP + H2O <=> 1-(5'-Phosphoribosyl)-5-formamido-4-imidazolecarboxamide (R01127, EC 3.5.4.10). Catalysed by phosphoribosylaminoimidazolecarboxamide formyltransferase / IMP cyclohydrolase: purH.

Reaction sequence 4:
Step 1: ADP => dADP. dADP + Thioredoxin disulfide + H2O <=> Thioredoxin + ADP (R02017, EC 1.17.4.1). Catalysed by ribonucleoside-diphosphate reductase alpha chain: nrdJ (Gmet_1297), Gmet_1910.
Step 2: dADP <=> dATP. ATP + dADP <=> ADP + dATP (R01137, EC 2.7.4.6). Catalysed by nucleoside-diphosphate kinase: ndk.
Step 3: New starting compound: GDP => dGDP. dGDP + Thioredoxin disulfide + H2O <=> GDP + Thioredoxin (R02019, EC 1.17.4.1). Catalysed by ribonucleoside-diphosphate reductase alpha chain: nrdJ, Gmet_1910.
Step 4: dGDP <=> dGTP. ATP + dGDP <=> ADP + dGTP (R01857, EC 2.7.4.6). Catalysed by nucleoside-diphosphate kinase: ndk.
Step 5: New starting compound: CDP => dCDP. dCDP + Thioredoxin disulfide + H2O <=> Thioredoxin + CDP (R02024, EC 1.17.4.1). Catalysed by ribonucleoside-diphosphate reductase alpha chain: nrdJ, Gmet_1910.
Step 6: dCDP => dCTP. ATP + dCDP <=> ADP + dCTP (R02326, EC 2.7.4.6). Catalysed by nucleoside-diphosphate kinase: ndk.
Step 7: New starting compound: UDP => dUDP. dUDP + Thioredoxin disulfide + H2O <=> Thioredoxin + UDP (R02018, EC 1.17.4.1). Catalysed by ribonucleoside-diphosphate reductase alpha chain: nrdJ, Gmet_1910.
Step 8: dUDP => dUTP. ATP + dUDP <=> ADP + dUTP (R02331, EC 2.7.4.6). Catalysed by nucleoside-diphosphate kinase: ndk.

Reaction sequence 5 (genes listed for only part of it):
Step 1: AMP => IMP. Reaction R00181. No gene is listed for this step.
Step 2: IMP => Inosine. IMP + H2O <=> Inosine + Orthophosphate (R01126, EC 3.1.3.5, 3.1.3.-). Catalysed by 5'/3'-nucleotidase: surE (Gmet_1419); GMP/IMP 5'-nucleotidase: Gmet_1630.
Step 3: From the substrate of step 1: AMP => Adenosine. AMP + H2O <=> Adenosine + Orthophosphate (R00183, EC 3.1.3.5). Catalysed by 5'/3'-nucleotidase: surE.
Step 4: Adenosine => Inosine. Adenosine + H2O <=> Inosine + Ammonia (R01560, EC 3.5.4.4). Catalysed by purine-nucleoside/S-methyl-5'-thioadenosine phosphorylase / adenosine deaminase: Gmet_3434.
Step 5: Inosine <=> Hypoxanthine. Inosine + Orthophosphate <=> Hypoxanthine + alpha-D-Ribose 1-phosphate (R01863, EC 2.4.2.1). Catalysed by purine-nucleoside/S-methyl-5'-thioadenosine phosphorylase / adenosine deaminase: Gmet_3434; purine/pyrimidine-nucleoside phosphorylase: Gmet_1778.
Step 6: Hypoxanthine => Xanthine. Reaction R01768 or R01769. No gene is listed for this step.
Step 7: Xanthine => Urate. Reaction R02103 or R02107. No gene is listed for this step.

Reaction sequence 6 (genes listed for only part of it):
Step 1: GMP => Guanosine. GMP + H2O <=> Guanosine + Orthophosphate (R01227, EC 3.1.3.5, 3.1.3.-). Catalysed by 5'/3'-nucleotidase: surE; GMP/IMP 5'-nucleotidase: Gmet_1630.
Step 2: Guanosine <=> Guanine. Guanosine + Orthophosphate <=> Guanine + alpha-D-Ribose 1-phosphate (R02147, EC 2.4.2.1). Catalysed by purine-nucleoside/S-methyl-5'-thioadenosine phosphorylase / adenosine deaminase: Gmet_3434; purine/pyrimidine-nucleoside phosphorylase: Gmet_1778.
Step 3: Guanine => Xanthine. Reaction R01676. No gene is listed for this step.
Step 4: Xanthine => Urate. Reaction R02103 or R02107. No gene is listed for this step.

Further reactions:
  D-Ribose 5-phosphate => 5-Phospho-alpha-D-ribose 1-diphosphate. ATP + D-Ribose 5-phosphate <=> AMP + 5-Phospho-alpha-D-ribose 1-diphosphate (R01049, EC 2.7.6.1). Catalysed by ribose-phosphate pyrophosphokinase: prsA (Gmet_2848).
  1-(5'-Phosphoribosyl)-5-amino-4-imidazolecarboxamide <=> 5-Amino-4-imidazolecarboxyamide. 1-(5'-Phosphoribosyl)-5-amino-4-imidazolecarboxamide + Diphosphate <=> 5-Amino-4-imidazolecarboxyamide + 5-Phospho-alpha-D-ribose 1-diphosphate (R04378, EC 2.4.2.7). Catalysed by adenine phosphoribosyltransferase: apt (Gmet_1422).
  Adenine => Hypoxanthine. Adenine + H2O <=> Hypoxanthine + Ammonia (R01244, EC 3.5.4.2). Catalysed by adenine deaminase: Gmet_2201, Gmet_2219.
  Hypoxanthine => IMP. IMP + Diphosphate <=> Hypoxanthine + 5-Phospho-alpha-D-ribose 1-diphosphate (R01132, EC 2.4.2.8). Catalysed by hypoxanthine phosphoribosyltransferase: Gmet_2716.
  dAMP <=> dADP. ATP + dAMP <=> ADP + dADP (R01547, EC 2.7.4.3). Catalysed by adenylate kinase: adk.
  dAMP <=> Deoxyadenosine. dAMP + H2O <=> Deoxyadenosine + Orthophosphate (R02088, EC 3.1.3.5). Catalysed by 5'/3'-nucleotidase: surE.
  AMP <=> Adenine. AMP + Diphosphate <=> Adenine + 5-Phospho-alpha-D-ribose 1-diphosphate (R00190, EC 2.4.2.7). Catalysed by adenine phosphoribosyltransferase: apt.
  Adenosine <=> Adenine. Adenosine + Orthophosphate <=> Adenine + alpha-D-Ribose 1-phosphate (R01561, EC 2.4.2.1). Catalysed by purine-nucleoside/S-methyl-5'-thioadenosine phosphorylase / adenosine deaminase: Gmet_3434; purine/pyrimidine-nucleoside phosphorylase: Gmet_1778.
  Xanthine => Xanthosine 5'-phosphate. Xanthosine 5'-phosphate + Diphosphate <=> Xanthine + 5-Phospho-alpha-D-ribose 1-diphosphate (R02142, EC 2.4.2.8). Catalysed by hypoxanthine phosphoribosyltransferase: Gmet_2716.
  Xanthosine 5'-phosphate => Xanthosine. Xanthosine 5'-phosphate + H2O <=> Xanthosine + Orthophosphate (R02719, EC 3.1.3.5). Catalysed by 5'/3'-nucleotidase: surE.
  Xanthosine <=> Xanthine. Xanthosine + Orthophosphate <=> Xanthine + alpha-D-Ribose 1-phosphate (R02297, EC 2.4.2.1). Catalysed by purine/pyrimidine-nucleoside phosphorylase: Gmet_1778.
  Carbamoyl phosphate => HCO3- + Ammonia. ATP + Ammonia + HCO3- <=> ADP + Carbamoyl phosphate + H2O (R00150, EC 2.7.2.2). Catalysed by carbamate kinase: cpkA (Gmet_2786).
  ADP => P1,P4-Bis(5'-adenosyl)tetraphosphate. ADP + ATP <=> Orthophosphate + P1,P4-Bis(5'-adenosyl)tetraphosphate (R00126, EC 2.7.7.53). Catalysed by ATP adenylyltransferase: Gmet_1638.
  ATP => AMP. ATP + H2O <=> AMP + Diphosphate (R00087, EC 3.6.1.9). Catalysed by nucleoside triphosphate diphosphatase: mazG (Gmet_2399).
  Guanine => GMP. GMP + Diphosphate <=> Guanine + 5-Phospho-alpha-D-ribose 1-diphosphate (R01229, EC 2.4.2.8). Catalysed by hypoxanthine phosphoribosyltransferase: Gmet_2716.
  dGTP => dGMP. dGTP + H2O <=> dGMP + Diphosphate (R01855, EC 3.6.1.-). Catalysed by XTP/dITP diphosphohydrolase: rdgB (Gmet_1875).
  dGMP <=> Deoxyguanosine. dGMP + H2O <=> Deoxyguanosine + Orthophosphate (R01968, EC 3.1.3.5). Catalysed by 5'/3'-nucleotidase: surE.
  dGMP <=> dGDP. ATP + dGMP <=> ADP + dGDP (R02090, EC 2.7.4.8). Catalysed by guanylate kinase: gmk.
  N6-Succino-2-amino-2'-deoxyadenylate => dZMP. N6-Succino-2-amino-2'-deoxyadenylate <=> dZMP + Fumarate (R12851, EC 4.3.2.2). Catalysed by adenylosuccinate lyase: purB.
  dZMP => dZDP. dZMP + ATP <=> dZDP + ADP (R12852, EC 2.7.4.8). Catalysed by guanylate kinase: gmk.
  dZDP => dZTP. dZDP + ATP <=> dZTP + ADP (R12853, EC 2.7.4.6). Catalysed by nucleoside-diphosphate kinase: ndk.
  dGTP => Deoxyguanosine. dGTP + H2O <=> Deoxyguanosine + Triphosphate (R01856, EC 3.1.5.1). Catalysed by dGTPase: Gmet_1762.
  GTP => GMP. GTP + H2O <=> GMP + Diphosphate (R00426, EC 3.6.1.9). Catalysed by nucleoside triphosphate diphosphatase: mazG.
  GTP => Guanosine 3'-diphosphate 5'-triphosphate. ATP + GTP <=> AMP + Guanosine 3'-diphosphate 5'-triphosphate (R00429, EC 2.7.6.5). Catalysed by GTP diphosphokinase / guanosine-3',5'-bis(diphosphate) 3'-diphosphatase: relA (Gmet_2325).
  Guanosine 3'-diphosphate 5'-triphosphate <=> Guanosine 3',5'-bis(diphosphate). Guanosine 3'-diphosphate 5'-triphosphate + H2O <=> Guanosine 3',5'-bis(diphosphate) + Orthophosphate (R03409, EC 3.6.1.11, 3.6.1.40). Catalysed by exopolyphosphatase / guanosine-5'-triphosphate,3'-diphosphate pyrophosphatase: gppA-2 (Gmet_0880), gppA-1 (Gmet_1828).
  Guanosine 3',5'-bis(diphosphate) <=> GDP. Guanosine 3',5'-bis(diphosphate) + H2O <=> GDP + Diphosphate (R00336, EC 3.1.7.2). Catalysed by GTP diphosphokinase / guanosine-3',5'-bis(diphosphate) 3'-diphosphatase: relA.
  IDP <=> ITP. ATP + IDP <=> ADP + ITP (R00722, EC 2.7.4.6). Catalysed by nucleoside-diphosphate kinase: ndk.
  ITP => IMP. ITP + H2O <=> IMP + Diphosphate (R00720, EC 3.6.1.66). Catalysed by XTP/dITP diphosphohydrolase: rdgB; nucleoside triphosphate diphosphatase: mazG.
  ADP-ribose => D-Ribose 5-phosphate. ADP-ribose + H2O <=> AMP + D-Ribose 5-phosphate (R01054, EC 3.6.1.13, 3.6.1.-). Catalysed by ADP-ribose diphosphatase: nudF (Gmet_0048).
  XTP => Xanthosine 5'-phosphate. XTP + H2O <=> Xanthosine 5'-phosphate + Diphosphate (R02720, EC 3.6.1.66). Catalysed by XTP/dITP diphosphohydrolase: rdgB.
  dIDP <=> dITP. ATP + dIDP <=> ADP + dITP (R03530, EC 2.7.4.6). Catalysed by nucleoside-diphosphate kinase: ndk.
  dITP => 2'-Deoxyinosine 5'-phosphate. dITP + H2O <=> 2'-Deoxyinosine 5'-phosphate + Diphosphate (R03531, EC 3.6.1.66). Catalysed by XTP/dITP diphosphohydrolase: rdgB.
  2',3'-Cyclic AMP => 3'-AMP. 2',3'-Cyclic AMP + H2O <=> 3'-AMP (R03537, EC 3.1.4.16). Catalysed by 2',3'-cyclic-nucleotide 2'-phosphodiesterase: Gmet_1181.
  3'-AMP => Adenosine. 3'-AMP + H2O <=> Adenosine + Orthophosphate (R01562, EC 3.1.3.6). Catalysed by 5'/3'-nucleotidase: surE.
  2',3'-Cyclic GMP => Guanosine 3'-phosphate. 2',3'-Cyclic GMP + H2O <=> Guanosine 3'-phosphate (R05135, EC 3.1.4.16). Catalysed by 2',3'-cyclic-nucleotide 2'-phosphodiesterase: Gmet_1181.
  Guanosine 3'-phosphate => Guanosine. Guanosine 3'-phosphate + H2O <=> Guanosine + Orthophosphate (R02148, EC 3.1.3.6). Catalysed by 5'/3'-nucleotidase: surE.
  Sulfate => Adenylyl sulfate. ATP + Sulfate <=> Diphosphate + Adenylyl sulfate (R00529, EC 2.7.7.4). Catalysed by sulfate adenylyltransferase subunit 1: cysN (Gmet_2860); sulfate adenylyltransferase subunit 2: cysD (Gmet_2859).
  Adenylyl sulfate => P1,P4-Bis(5'-adenosyl)tetraphosphate. Adenylyl sulfate + ATP <=> Sulfate + P1,P4-Bis(5'-adenosyl)tetraphosphate (R01618, EC 2.7.7.53). Catalysed by ATP adenylyltransferase: Gmet_1638.

This pathway is Purine metabolism - Geobacter metallireducens.
KEGG pathway gme00230
Class: Metabolism > Nucleotide metabolism

Modules complete in this genome:
  Adenine ribonucleotide biosynthesis, IMP => ADP,ATP (M00049)
  Guanine ribonucleotide biosynthesis, IMP => GDP,GTP (M00050)
  PRPP biosynthesis, ribose-5P => PRPP (M00005)
